Lipoprotein biosynthesis (diacylglyceryl transfer) in Corynebacterium appendicis CIP 107643

Class: Protein modification. Proteins placed by automatic annotation (unreviewed entries).

Member: phosphatidylglycerol--prolipoprotein diacylglyceryl transferase (EC 2.5.1.145). Genes: lgt (SAMN05444817_103131, A0A1N7J1A9)
  L-cysteinyl-[prolipoprotein] + a 1,2-diacyl-sn-glycero-3-phospho-(1'-sn-glycerol) = an S-1,2-diacyl-sn-glyceryl-L-cysteinyl-[prolipoprotein] + sn-glycerol 1-phosphate + H(+) [RHEA:56712]
